Organism: Tricholomella constricta. Proteins placed by automatic annotation (unreviewed entries).

Sub-pathway: 2-oxobutanoate from L-threonine
Step 1 of 1: threonine ammonia-lyase (EC 4.3.1.19). Genes: D9615_002236 (A0A8H5M9F6)
  L-threonine = 2-oxobutanoate + NH4(+) [RHEA:22108]

Sub-pathway: L-isoleucine from 2-oxobutanoate
Step 1 of 4: acetolactate synthase (EC 2.2.1.6). Genes: D9615_009982 (A0A8H5GQL1)
  2 pyruvate + H(+) = (2S)-2-acetolactate + CO2 [RHEA:25249]
Step 2 of 4: ketol-acid reductoisomerase (NADP(+)) (EC 1.1.1.86); ketol-acid reductoisomerase [NAD(P)(+)] (EC 1.1.1.383). Genes: D9615_009727 (A0A8H5GT03)
  (2R)-2,3-dihydroxy-3-methylbutanoate + NADP(+) = (2S)-2-acetolactate + NADPH + H(+) [RHEA:22068]
  (2R,3R)-2,3-dihydroxy-3-methylpentanoate + NADP(+) = (S)-2-ethyl-2-hydroxy-3-oxobutanoate + NADPH + H(+) [RHEA:13493]
Step 3 of 4: dihydroxy-acid dehydratase (EC 4.2.1.9). Genes: D9615_002866 (A0A8H5HFQ7)
  (2R)-2,3-dihydroxy-3-methylbutanoate = 3-methyl-2-oxobutanoate + H2O [RHEA:24809]
  (2R,3R)-2,3-dihydroxy-3-methylpentanoate = (S)-3-methyl-2-oxopentanoate + H2O [RHEA:27694]

Not placed at a step:
Other members. Genes: D9615_002396 (A0A8H5HM96)

Pathway: L-isoleucine biosynthesis (amino-acid biosynthesis) in Tricholomella constricta.
